α-amyrin biosynthesis

Organism: Beta vulgaris subsp. vulgaris
Source: SugarbeetCyc enzyme list, placed on PMN pathways by enzyme name (computationally predicted pathway/genome database)

Identifier: PWY-5377
Pathway class: Triterpenoid Biosynthesis
Evidence in the reference record: experimental
References: PMID 11247608

Summary (from the reference record of this pathway):
Thousands of nonsteroidal triterpenes have been identified, though functions for specific compounds remain to be determined. The triterpene α-amyrin is synthesized from oxidosqualene by a multifunctional 2,3-oxidosqualene-triterpene cyclase, β-amyrin synthase. This enzyme catalyzes the cyclization, rearrangement and deprotonation of oxidosqualene to simultaneously form the triterpene compounds α-amyrin, β-amyrin, and lupeol[PMID 11247608].

Reaction steps:
1. (3S)-2,3-epoxy-2,3-dihydrosqualene => α-amyrin (EC 5.4.99.40; RXN-8434)
   enzyme: alpha-amyrin synthase, encoded by BV7_172840_RZWD

Genes (1): BV7_172840_RZWD
